S-adenosyl-L-methionine biosynthesis in Halogeometricum limi

Class: Amino-acid biosynthesis. Proteins placed by automatic annotation (unreviewed entries).

Sub-pathway: S-adenosyl-L-methionine from L-methionine
Step 1 of 1: methionine adenosyltransferase (EC 2.5.1.6). Genes: mat (SAMN04488124_3521, A0A1I6IQK8)
  L-methionine + ATP + H2O = S-adenosyl-L-methionine + phosphate + diphosphate [RHEA:21080]
